# Protein modification > lipidation > glycophosphatidylinositol (GPI) anchor addition > GPI transamidase complex

Organism: Brassica napus
Source: MapMan bin assignment (PLAZA 5.0)

Protein modification > lipidation > glycophosphatidylinositol (GPI) anchor addition > GPI transamidase complex > component PIG-K (3):
A06p05660, A09p65770, C05p06830

Protein modification > lipidation > glycophosphatidylinositol (GPI) anchor addition > GPI transamidase complex > component PIG-S (3):
A05p41020, C05p60190, A05p41030

Protein modification > lipidation > glycophosphatidylinositol (GPI) anchor addition > GPI transamidase complex > component PIG-T (2):
A05p41070 C05p60240

Protein modification > lipidation > glycophosphatidylinositol (GPI) anchor addition > GPI transamidase complex > component PIG-U (3):
C09p18910, A09p15680, C09p15950

Protein modification > lipidation > glycophosphatidylinositol (GPI) anchor addition > GPI transamidase complex > component GAA1 (2):
A10p20490, C09p57110

Identifier: 18.3.4.2
Parent bin: Protein modification > lipidation > glycophosphatidylinositol (GPI) anchor addition
Child terms with annotated genes: Protein modification > lipidation > glycophosphatidylinositol (GPI) anchor addition > GPI transamidase complex > component PIG-K (3); Protein modification > lipidation > glycophosphatidylinositol (GPI) anchor addition > GPI transamidase complex > component PIG-S (3); Protein modification > lipidation > glycophosphatidylinositol (GPI) anchor addition > GPI transamidase complex > component PIG-T (2); Protein modification > lipidation > glycophosphatidylinositol (GPI) anchor addition > GPI transamidase complex > component PIG-U (3); Protein modification > lipidation > glycophosphatidylinositol (GPI) anchor addition > GPI transamidase complex > component GAA1 (2)
